1-deoxy-D-xylulose 5-phosphate biosynthesis in Rothia mucilaginosa DY-18

Class: Metabolic intermediate biosynthesis. Proteins placed by automatic annotation (unreviewed entries).

Sub-pathway: 1-deoxy-D-xylulose 5-phosphate from D-glyceraldehyde 3-phosphate and pyruvate
Step 1 of 1: 1-deoxy-D-xylulose-5-phosphate synthase (EC 2.2.1.7). Genes: dxs (RMDY18_12350, D2NTU1)
  D-glyceraldehyde 3-phosphate + pyruvate + H(+) = 1-deoxy-D-xylulose 5-phosphate + CO2 [RHEA:12605]
